# Ribosome - Enterobacter kobei ENHKU01
KEGG pathway eno03010
Organism: Enterobacter kobei ENHKU01 (Prokaryotes > Bacteria > Enterobacteria > Enterobacter)
Genes are placed on KEGG's reference pathway by orthology. The organism may not use every step.
Only part of this genome's gene assignments is listed here.
Class: Genetic Information Processing > Translation

[Genes]
- rplJ (ECENHK_01155): large subunit ribosomal protein L10 [K02864]
- rplK (ECENHK_01145): large subunit ribosomal protein L11 [K02867]
- ECENHK_19865: 50S ribosomal protein L13 [K02871]
- rplN (ECENHK_20255): large subunit ribosomal protein L14 [K02874]
- rplO (ECENHK_20210): large subunit ribosomal protein L15 [K02876]
- rplP (ECENHK_20270): large subunit ribosomal protein L16 [K02878]
- rplR (ECENHK_20225): large subunit ribosomal protein L18 [K02881]
- rplS (ECENHK_16850): large subunit ribosomal protein L19 [K02884]
- rplB (ECENHK_20290): large subunit ribosomal protein L2 [K02886]
- rplV (ECENHK_20280): large subunit ribosomal protein L22 [K02890]
- rplW (ECENHK_20295): large subunit ribosomal protein L23 [K02892]
- ECENHK_15195: 50S ribosomal protein L25 [K02897]
- rpmA (ECENHK_19645): large subunit ribosomal protein L27 [K02899]
- rpmD (ECENHK_20215): large subunit ribosomal protein L30 [K02907]
- rpmE2 (ECENHK_05275): large subunit ribosomal protein L31 [K02909]
- rpmE (ECENHK_21615): large subunit ribosomal protein L31 [K02909]
- rpmF (ECENHK_08520): large subunit ribosomal protein L32 [K02911]
- rpmG (ECENHK_00700): large subunit ribosomal protein L33 [K02913]
- rpmI (ECENHK_09155): large subunit ribosomal protein L35 [K02916]
- rplE (ECENHK_20245): large subunit ribosomal protein L5 [K02931]
- rplF (ECENHK_20230): large subunit ribosomal protein L6 [K02933]
- rplI (ECENHK_02205): large subunit ribosomal protein L9 [K02939]
- rpsA (ECENHK_07645): small subunit ribosomal protein S1 [K02945]
- rpsM (ECENHK_20195): small subunit ribosomal protein S13 [K02952]
- rpsN (ECENHK_20240): small subunit ribosomal protein S14 [K02954]
- rpsO (ECENHK_19550): small subunit ribosomal protein S15 [K02956]
- rpsP (ECENHK_16865): small subunit ribosomal protein S16 [K02959]
- ECENHK_20260: 30S ribosomal protein S17 [K02961]
- rpsB (ECENHK_04295): small subunit ribosomal protein S2 [K02967]
- rpsT (ECENHK_03545): small subunit ribosomal protein S20 [K02968]
- rpsD (ECENHK_20185): small subunit ribosomal protein S4 [K02986]
- rpsE (ECENHK_20220): small subunit ribosomal protein S5 [K02988]
- ECENHK_20405: 30S ribosomal protein S7 [K02992]
- rpsH (ECENHK_20235): small subunit ribosomal protein S8 [K02994]
- rpsI (ECENHK_19860): small subunit ribosomal protein S9 [K02996]
